Fatty acid beta-oxidation in Actinoplanes missouriensis 431

Class: Lipid metabolism. Proteins placed by automatic annotation (unreviewed entries).

Member: long-chain-acyl-CoA dehydrogenase (EC 1.3.8.8); medium-chain acyl-CoA dehydrogenase (EC 1.3.8.7). Genes: AMIS_24820 (I0H3W5)
  a long-chain 2,3-saturated fatty acyl-CoA + oxidized [electron-transfer flavoprotein] + H(+) = a long-chain (2E)-enoyl-CoA + reduced [electron-transfer flavoprotein] [RHEA:17721]
  a medium-chain 2,3-saturated fatty acyl-CoA + oxidized [electron-transfer flavoprotein] + H(+) = a medium-chain (2E)-enoyl-CoA + reduced [electron-transfer flavoprotein] [RHEA:14477]
  a 2,3-saturated acyl-CoA + A = a 2,3-dehydroacyl-CoA + AH2 [RHEA:48608]
Member: 3-hydroxyacyl-CoA dehydrogenase (EC 1.1.1.35). Genes: AMIS_60620 (I0HE45), AMIS_68350 (I0HGB8)
  a (3S)-3-hydroxyacyl-CoA + NAD(+) = a 3-oxoacyl-CoA + NADH + H(+) [RHEA:22432]
